Organism: Coffea canephora
Source: MapMan bin assignment (PLAZA 5.0)

Genes assigned to this bin (1):
- Cc07_g14750

MapMan bin: RNA processing > RNA modification > tRNA methylation > tRNA cytidine-methyltransferase (TRM4)
Identifier: 16.5.7.9
Parent bin: RNA processing > RNA modification > tRNA methylation
